L-cysteine biosynthesis in Tateyamaria omphalii

Class: Amino-acid biosynthesis. Proteins placed by automatic annotation (unreviewed entries).

Sub-pathway: L-cysteine from L-serine
Step 1 of 2: serine O-acetyltransferase (EC 2.3.1.30). Genes: BWR18_05275 (A0A1P8N053)
  L-serine + acetyl-CoA = O-acetyl-L-serine + CoA [RHEA:24560]
